L-tryptophan biosynthesis in Exserohilum turcica Et28A

Class: Amino-acid biosynthesis. Proteins placed by automatic annotation (unreviewed entries).

Sub-pathway: L-tryptophan from chorismate
Step 4 of 5: indole-3-glycerol-phosphate synthase (EC 4.1.1.48); phosphoribosylanthranilate isomerase (EC 5.3.1.24); anthranilate synthase (EC 4.1.3.27). Genes: SETTUDRAFT_146244 (R0KBX0)
  1-(2-carboxyphenylamino)-1-deoxy-D-ribulose 5-phosphate + H(+) = (1S,2R)-1-C-(indol-3-yl)glycerol 3-phosphate + CO2 + H2O [RHEA:23476]
  N-(5-phospho-beta-D-ribosyl)anthranilate = 1-(2-carboxyphenylamino)-1-deoxy-D-ribulose 5-phosphate [RHEA:21540]
  chorismate + L-glutamine = anthranilate + pyruvate + L-glutamate + H(+) [RHEA:21732]
Step 5 of 5: tryptophan synthase (EC 4.2.1.20). Genes: SETTUDRAFT_102073 (R0KQ80)
  (1S,2R)-1-C-(indol-3-yl)glycerol 3-phosphate + L-serine = D-glyceraldehyde 3-phosphate + L-tryptophan + H2O [RHEA:10532]

Not placed at a step:
Other members. Genes: SETTUDRAFT_174927 (R0J1D5)
